Organism: Adlercreutzia equolifaciens subsp. celatus DSM 18785. Proteins placed by automatic annotation (unreviewed entries).

Sub-pathway: XMP from xanthine
Step 1 of 1: xanthine phosphoribosyltransferase (EC 2.4.2.22). Genes: xpt (DMP10_08115, A0A3N0ARY6)
  XMP + diphosphate = xanthine + 5-phospho-alpha-D-ribose 1-diphosphate [RHEA:10800]

Pathway: XMP biosynthesis via salvage pathway (purine metabolism) in Adlercreutzia equolifaciens subsp. celatus DSM 18785.
